Tetrahydrofolate biosynthesis in Ornithinimicrobium humiphilum

Class: Cofactor biosynthesis. Proteins placed by automatic annotation (unreviewed entries).

Sub-pathway: 2-amino-4-hydroxy-6-hydroxymethyl-7,8-dihydropteridine diphosphate from 7,8-dihydroneopterin triphosphate
Step 4 of 4: 2-amino-4-hydroxy-6-hydroxymethyldihydropteridine diphosphokinase (EC 2.7.6.3); dihydroneopterin aldolase (EC 4.1.2.25). Genes: FB476_0408 (A0A543KKF4)
  6-hydroxymethyl-7,8-dihydropterin + ATP = (7,8-dihydropterin-6-yl)methyl diphosphate + AMP + H(+) [RHEA:11412]
  7,8-dihydroneopterin = 6-hydroxymethyl-7,8-dihydropterin + glycolaldehyde [RHEA:10540]

Sub-pathway: 7,8-dihydrofolate from 2-amino-4-hydroxy-6-hydroxymethyl-7,8-dihydropteridine diphosphate and 4-aminobenzoate
Step 1 of 2: dihydropteroate synthase (EC 2.5.1.15). Genes: FB476_0407 (A0A543KKF7)
  (7,8-dihydropterin-6-yl)methyl diphosphate + 4-aminobenzoate = 7,8-dihydropteroate + diphosphate [RHEA:19949]

Not placed at a step:
Other members. Genes: FB476_2311 (A0A543KQP8)
